MapMan bin: RNA processing > RNA surveillance > exosome complex > associated co-factor activities > Nuclear Exosome Targeting (NEXT) activation complex > RNA helicase component MTR4/HEN2
Species: Olea europaea
Database: MapMan bin assignment (PLAZA 5.0)
Identifier: 16.4.1.2.3.1
Parent bin: RNA processing > RNA surveillance > exosome complex > associated co-factor activities > Nuclear Exosome Targeting (NEXT) activation complex

Genes assigned to this bin (3):
- Oeu000156.1
- Oeu013596.1
- Oeu028825.1
